# LOC104813843 targets

Organism: Tarenaya hassleriana
Source: PlantRegMap
Method: promoter scan with the factor's binding motif, no further support

Genes with the motif in their promoter (690):
LOC104798359, LOC104798378, LOC104798407, LOC104798408, LOC104798419, LOC104798430, LOC104798437, LOC104798485, LOC104798507, LOC104798583, LOC104798736, LOC104798758, LOC104798812, LOC104798903, LOC104798920, LOC104798948, LOC104798970, LOC104798992, LOC104799010, LOC104799015, LOC104799025, LOC104799027, LOC104799033, LOC104799050, LOC104799186,
LOC104799197, LOC104799222, LOC104799256, LOC104799261, LOC104799299, LOC104799328, LOC104799394, LOC104799409, LOC104799410, LOC104799430, LOC104799501, LOC104799539, LOC104799593, LOC104799609, LOC104799647, LOC104799692, LOC104799996, LOC104800037, LOC104800094, LOC104800114, LOC104800134, LOC104800135, LOC104800202, LOC104800423, LOC104800452,
LOC104800463, LOC104800466, LOC104800542, LOC104800618, LOC104800630, LOC104800657, LOC104800841, LOC104800842, LOC104800861, LOC104800882, LOC104800904, LOC104800949, LOC104801156, LOC104801182, LOC104801184, LOC104801186, LOC104801192, LOC104801193, LOC104801198, LOC104801199, LOC104801223, LOC104801225, LOC104801233, LOC104801302, LOC104801319,
LOC104801320, LOC104801336, LOC104801338, LOC104801398, LOC104801528, LOC104801550, LOC104801556, LOC104801596, LOC104801606, LOC104801704, LOC104801735, LOC104801767, LOC104801873, LOC104801901, LOC104801933, LOC104801944, LOC104801971, LOC104801972, LOC104802015, LOC104802060, LOC104802089, LOC104802115, LOC104802146, LOC104802186, LOC104802188,
LOC104802219, LOC104802240, LOC104802283, LOC104802286, LOC104802314, LOC104802368, LOC104802493, LOC104802495, LOC104802510, LOC104802520, LOC104802524, LOC104802566, LOC104802800, LOC104802865, LOC104802877, LOC104802906, LOC104802941, LOC104802982, LOC104802993, LOC104803018, LOC104803087, LOC104803145, LOC104803190, LOC104803192, LOC104803206,
LOC104803231, LOC104803277, LOC104803296, LOC104803311, LOC104803349, LOC104803383, LOC104803389, LOC104803432, LOC104803447, LOC104803465, LOC104803466, LOC104803560, LOC104803575, LOC104803609, LOC104803638, LOC104803646, LOC104803702, LOC104803721, LOC104803959, LOC104803960, LOC104804008, LOC104804038, LOC104804039, LOC104804046, LOC104804147,
LOC104804161, LOC104804166, LOC104804197, LOC104804237, LOC104804239, LOC104804255, LOC104804256, LOC104804452, LOC104804535, LOC104804752, LOC104804755, LOC104804791, LOC104804819, LOC104804820, LOC104804892, LOC104804927, LOC104804965, LOC104804972, LOC104805048, LOC104805071, LOC104805182, LOC104805213, LOC104805242, LOC104805247, LOC104805261,
LOC104805272, LOC104805309, LOC104805326, LOC104805400, LOC104805463, LOC104805502, LOC104805664, LOC104805680, LOC104805695, LOC104805722, LOC104805733, LOC104805741, LOC104805750, LOC104805753, LOC104805814, LOC104805844, LOC104805845, LOC104805867, LOC104806031, LOC104806077, LOC104806192, LOC104806228, LOC104806248, LOC104806290, LOC104806390,
LOC104806429, LOC104806447, LOC104806485, LOC104806519, LOC104806526, LOC104806538, LOC104806548, LOC104806552, LOC104806604, LOC104806614, LOC104806640, LOC104806677, LOC104806678, LOC104806681, LOC104806703, LOC104806719, LOC104806748, LOC104806749, LOC104806793, LOC104806800, LOC104806829, LOC104806833, LOC104806834, LOC104806848, LOC104807038,
LOC104807039, LOC104807143, LOC104807157, LOC104807311, LOC104807320, LOC104807376, LOC104807506, LOC104807511, LOC104807542, LOC104807543, LOC104807623, LOC104807649, LOC104807701, LOC104807728, LOC104807736, LOC104807765, LOC104807775, LOC104807789, LOC104807807, LOC104807815, LOC104807845, LOC104807889, LOC104807933, LOC104807955, LOC104807957,
LOC104808032, LOC104808052, LOC104808067, LOC104808101, LOC104808161, LOC104808188, LOC104808255, LOC104808275, LOC104808348, LOC104808351, LOC104808359, LOC104808387, LOC104808397, LOC104808439, LOC104808508, LOC104808510, LOC104808529, LOC104808630, LOC104808683, LOC104808686, LOC104808753, LOC104808761, LOC104808793, LOC104808799, LOC104808825,
LOC104808834, LOC104808913, LOC104808947, LOC104809019, LOC104809034, LOC104809060, LOC104809113, LOC104809115, LOC104809116, LOC104809250, LOC104809353, LOC104809478, LOC104809482, LOC104809664, LOC104809677, LOC104809713, LOC104809720, LOC104809733, LOC104809736, LOC104809757, LOC104809779, LOC104809829, LOC104809831, LOC104809832, LOC104809970,
LOC104809972, LOC104810026, LOC104810087, LOC104810133, LOC104810326, LOC104810345, LOC104810530, LOC104810693, LOC104810724, LOC104810757, LOC104810765, LOC104810792, LOC104810898, LOC104810969, LOC104810977, LOC104811150, LOC104811169, LOC104811214, LOC104811224, LOC104811282, LOC104811303, LOC104811309, LOC104811310, LOC104811472, LOC104811499,
LOC104811501, LOC104811529, LOC104811538, LOC104811696, LOC104811758, LOC104811760, LOC104811804, LOC104811805, LOC104811863, LOC104811879, LOC104811882, LOC104811947, LOC104811956, LOC104811966, LOC104811994, LOC104812185, LOC104812339, LOC104812424, LOC104812436, LOC104812446, LOC104812480, LOC104812489, LOC104812509, LOC104812534, LOC104812580,
LOC104812588, LOC104812598, LOC104812600, LOC104812676, LOC104812703, LOC104812799, LOC104812839, LOC104812853, LOC104812868, LOC104812888, LOC104812891, LOC104812904, LOC104812964, LOC104812965, LOC104813146, LOC104813150, LOC104813202, LOC104813314, LOC104813403, LOC104813638, LOC104813652, LOC104813725, LOC104813760, LOC104813832, LOC104813838,
LOC104813922, LOC104813974, LOC104813984, LOC104814002, LOC104814045, LOC104814145, LOC104814339, LOC104814341, LOC104814361, LOC104814385, LOC104814414, LOC104814415, LOC104814417, LOC104814502, LOC104814513, LOC104814527, LOC104814535, LOC104814540, LOC104814561, LOC104814564, LOC104814571, LOC104814645, LOC104814647, LOC104814693, LOC104814695,
LOC104814853, LOC104814888, LOC104814899, LOC104814955, LOC104815041, LOC104815043, LOC104815049, LOC104815245, LOC104815256, LOC104815297, LOC104815333, LOC104815337, LOC104815379, LOC104815504, LOC104815563, LOC104815619, LOC104815644, LOC104815693, LOC104815756, LOC104815779, LOC104815787, LOC104815800, LOC104815846, LOC104815897, LOC104815899,
LOC104816025, LOC104816054, LOC104816131, LOC104816188, LOC104816200, LOC104816244, LOC104816246, LOC104816353, LOC104816369, LOC104816456, LOC104816472, LOC104816546, LOC104816614, LOC104816692, LOC104816794, LOC104816832, LOC104816862, LOC104816912, LOC104816913, LOC104816917, LOC104816945, LOC104816991, LOC104817031, LOC104817085, LOC104817196,
LOC104817202, LOC104817254, LOC104817256, LOC104817296, LOC104817323, LOC104817417, LOC104817427, LOC104817525, LOC104817564, LOC104817631, LOC104817678, LOC104817694, LOC104817930, LOC104817985, LOC104818040, LOC104818046, LOC104818073, LOC104818100, LOC104818139, LOC104818288, LOC104818362, LOC104818431, LOC104818437, LOC104818476, LOC104818479,
LOC104818480, LOC104818482, LOC104818519, LOC104818575, LOC104818670, LOC104818675, LOC104818724, LOC104818772, LOC104818833, LOC104818866, LOC104818934, LOC104818935, LOC104818946, LOC104819046, LOC104819052, LOC104819101, LOC104819129, LOC104819223, LOC104819254, LOC104819264, LOC104819289, LOC104819303, LOC104819311, LOC104819331, LOC104819350,
LOC104819497, LOC104819570, LOC104819572, LOC104819581, LOC104819602, LOC104819669, LOC104819671, LOC104819673, LOC104819690, LOC104819742, LOC104819774, LOC104819837, LOC104819838, LOC104819839, LOC104819856, LOC104819884, LOC104819916, LOC104819964, LOC104819977, LOC104820046, LOC104820256, LOC104820340, LOC104820349, LOC104820423, LOC104820425,
LOC104820472, LOC104820488, LOC104820518, LOC104820522, LOC104820604, LOC104820643, LOC104820655, LOC104820692, LOC104820709, LOC104820890, LOC104820892, LOC104820999, LOC104821025, LOC104821034, LOC104821046, LOC104821059, LOC104821105, LOC104821151, LOC104821182, LOC104821213, LOC104821275, LOC104821345, LOC104821346, LOC104821354, LOC104821355,
LOC104821459, LOC104821469, LOC104821482, LOC104821507, LOC104821534, LOC104821556, LOC104821625, LOC104821640, LOC104821692, LOC104821740, LOC104821862, LOC104822030, LOC104822144, LOC104822192, LOC104822234, LOC104822304, LOC104822333, LOC104822466, LOC104822511, LOC104822512, LOC104822610, LOC104822611, LOC104822627, LOC104822749, LOC104822906,
LOC104823010, LOC104823047, LOC104823065, LOC104823069, LOC104823131, LOC104823206, LOC104823253, LOC104823256, LOC104823332, LOC104823351, LOC104823382, LOC104823543, LOC104823559, LOC104823751, LOC104823886, LOC104823897, LOC104823957, LOC104823962, LOC104823999, LOC104824037, LOC104824087, LOC104824107, LOC104824148, LOC104824233, LOC104824251,
LOC104824300, LOC104824391, LOC104824400, LOC104824427, LOC104824455, LOC104824488, LOC104824496, LOC104824518, LOC104824771, LOC104824787, LOC104824789, LOC104824822, LOC104824846, LOC104824850, LOC104824872, LOC104824915, LOC104824916, LOC104825000, LOC104825003, LOC104825173, LOC104825244, LOC104825249, LOC104825268, LOC104825413, LOC104825534,
LOC104825559, LOC104825598, LOC104825620, LOC104825655, LOC104825696, LOC104825698, LOC104825792, LOC104825848, LOC104825849, LOC104825860, LOC104825873, LOC104825879, LOC104825884, LOC104825885, LOC104825908, LOC104825920, LOC104825939, LOC104825943, LOC104825951, LOC104825988, LOC104826028, LOC104826040, LOC104826090, LOC104826280, LOC104826335,
LOC104826362, LOC104826592, LOC104826593, LOC104826640, LOC104826700, LOC104826769, LOC104826838, LOC104826905, LOC104827044, LOC104827047, LOC104827048, LOC104827076, LOC104827081, LOC104827092, LOC104827140, LOC104827168, LOC104827228, LOC104827248, LOC104827270, LOC104827354, LOC104827438, LOC104827446, LOC104827503, LOC104827517, LOC104827549,
LOC104827566, LOC104827582, LOC104827616, LOC104827679, LOC104827692, LOC104827736, LOC104827748, TRNAH-GUG, TRNAK-CUU, TRNAK-UUU, TRNAL-CAG, TRNAN-GUU, TRNAP-CGG, TRNAQ-CUG, TRNAR-ACG

Product: protein BRASSINAZOLE-RESISTANT 1
